A KEGG organism pathway
Organism: Spiroplasma sp. NBRC 100390 (Prokaryotes > Bacteria > Mycoplasmatota > Spiroplasma)
Projected from a reference pathway through KEGG orthologs, so not all of it need apply to this organism.

[Reactions]
L-Aspartate => L-Asparagine. ATP + L-Aspartate + Ammonia <=> AMP + Diphosphate + L-Asparagine (R00483, EC 6.3.1.1). Catalysed by aspartate--ammonia ligase: asnA (S100390_v1c00200).
3-Cyano-L-alanine => gamma-Glutamyl-beta-cyanoalanine. 3-Cyano-L-alanine + L-Glutamate <=> gamma-Glutamyl-beta-cyanoalanine + H2O (R03970, EC 2.3.2.2). Catalysed by gamma-glutamyltranspeptidase / glutathione hydrolase / leukotriene-C4 hydrolase: S100390_v1c07530.
3-Aminopropiononitrile => gamma-Glutamyl-beta-aminopropiononitrile. 3-Aminopropiononitrile + L-Glutamate <=> gamma-Glutamyl-beta-aminopropiononitrile + H2O (R03971, EC 2.3.2.2). Catalysed by gamma-glutamyltranspeptidase / glutathione hydrolase / leukotriene-C4 hydrolase: S100390_v1c07530.
Glycine <=> L-Serine. 5,10-Methylenetetrahydrofolate + Glycine + H2O <=> Tetrahydrofolate + L-Serine (R00945, EC 2.1.2.1). Catalysed by glycine hydroxymethyltransferase: glyA (S100390_v1c09990).

Name of this pathway: Cyanoamino acid metabolism - Spiroplasma sp. NBRC 100390
KEGG pathway sprn00460
Class: Metabolism > Metabolism of other amino acids
